Organism: Effusibacillus dendaii skT53, genome GCF_015097055.1 (Bacilli); 2 of 2 orthologous groups of one pathway present.

- AceA, Isocitrate lyase (COG2224; EC 4.1.3.1): skT53_RS13400 (WP_200757822.1, 429 aa)
  D-threo-isocitrate = glyoxylate + succinate
- AceB, Malate synthase (COG2225; EC 2.3.3.9): skT53_RS13360 (WP_200757810.1, 532 aa)
  glyoxylate + acetyl-CoA + H2O = (S)-malate + CoA + H(+)

Pathway or system: TCA cycle, glyoxylate bypass.
